Organism: Taibaiella chishuiensis. Proteins placed by automatic annotation (unreviewed entries).

Sub-pathway: menaquinol from 1,4-dihydroxy-2-naphthoate
Step 2 of 2: demethylmenaquinone methyltransferase (EC 2.1.1.163). Genes: menG (B0I18_109170, A0A2P8CYX3)
  a 2-demethylmenaquinol + S-adenosyl-L-methionine = a menaquinol + S-adenosyl-L-homocysteine + H(+) [RHEA:42640]

Not placed at a step:
Member: futalosine hydrolase (EC 3.2.2.26). Genes: mqnB (B0I18_104280, A0A2P8D4P6)
  futalosine + H2O = dehypoxanthine futalosine + hypoxanthine [RHEA:25904]
Member: aminodeoxyfutalosine synthase (EC 2.5.1.120). Genes: mqnE (B0I18_1011158, A0A2P8DCQ0)
  3-[(1-carboxyvinyl)-oxy]benzoate + S-adenosyl-L-methionine + H2O = 6-amino-6-deoxyfutalosine + hydrogencarbonate + L-methionine + H(+) [RHEA:33075]
Member: cyclic dehypoxanthinyl futalosine synthase (EC 1.21.98.1). Genes: mqnC (B0I18_101762, A0A2P8DBL2)
  dehypoxanthine futalosine + S-adenosyl-L-methionine = cyclic dehypoxanthinylfutalosinate + 5'-deoxyadenosine + L-methionine + H(+) [RHEA:33083]
Member: 5,8-dihydroxy-2-naphthoate synthase (EC 4.1.99.29). Genes: mqnD (B0I18_109120, A0A2P8CYR2)
  cyclic dehypoxanthinylfutalosinate = 1,4-dihydroxy-6-naphthoate + dihydroxyacetone [RHEA:33087]
Member: chorismate dehydratase (EC 4.2.1.151). Genes: mqnA (B0I18_11340, A0A2P8CVM9)
  chorismate = 3-[(1-carboxyvinyl)-oxy]benzoate + H2O [RHEA:40051]

Pathway: menaquinone biosynthesis (quinol/quinone metabolism) in Taibaiella chishuiensis.
